Pathway: Glutathione metabolism - Marinomonas pontica
KEGG pathway mpon00480
Organism: Marinomonas pontica (Prokaryotes > Bacteria > other Gammaproteobacteria > Marinomonas)
The steps and any description are KEGG's general ones. This genome's genes are matched to them by orthology.
Only part of this genome's gene assignments is listed here.
Class: Metabolism > Metabolism of other amino acids

Glutathione biosynthesis, glutamate => glutathione (module M00118, complete in this genome):
1. L-Glutamate => gamma-L-Glutamyl-L-cysteine. ATP + L-Glutamate + L-Cysteine <=> ADP + Orthophosphate + gamma-L-Glutamyl-L-cysteine (R00894, EC 6.3.2.2). Catalysed by glutamate---cysteine ligase: gshA (MACH16_27750).
2. gamma-L-Glutamyl-L-cysteine => Glutathione. ATP + gamma-L-Glutamyl-L-cysteine + Glycine <=> ADP + Orthophosphate + Glutathione (R00497, EC 6.3.2.3). Catalysed by glutathione synthase: gshB (MACH16_30740).

Further reactions:
  5-Oxoproline => L-Glutamate. ATP + 5-Oxoproline + 2 H2O <=> ADP + Orthophosphate + L-Glutamate (R00251, EC 3.5.2.9). Catalysed by 5-oxoprolinase (ATP-hydrolysing) subunit A: ybgL (MACH16_02440).
  NADPH + Glutathione disulfide => NADP+ + Glutathione. 2 Glutathione + NADP+ <=> Glutathione disulfide + NADPH + H+ (R00115, EC 1.8.1.7). Catalysed by glutathione reductase (NADPH): gor (MACH16_13780).
  Glutathione => Glutathione disulfide. Hydrogen peroxide + 2 Glutathione <=> Glutathione disulfide + 2 H2O (R00274, EC 1.11.1.9). Catalysed by glutathione peroxidase: btuE (MACH16_17510).
  Cys-Gly => Glycine + L-Cysteine. Cys-Gly + H2O <=> L-Cysteine + Glycine (R00899, EC 3.4.11.1, 3.4.11.2, 3.4.13.-). Catalysed by leucyl aminopeptidase: pepA (MACH16_28510); aminopeptidase N: pepN (MACH16_15250); dipeptidase D: pepD (MACH16_13790).
  Spermidine + Glutathione => Glutathionylspermidine. ATP + Glutathione + Spermidine <=> ADP + Orthophosphate + Glutathionylspermidine (R01917, EC 6.3.1.8). Catalysed by glutathionylspermidine amidase/synthetase: MACH16_01760.
  Glutathionylspermidine => Spermidine + Glutathione. Glutathionylspermidine + H2O <=> Glutathione + Spermidine (R01918, EC 3.5.1.78). Catalysed by glutathionylspermidine amidase/synthetase: MACH16_01760.
  RX + Glutathione => R-S-Glutathione. RX + Glutathione <=> Halide + R-S-Glutathione (R03522, EC 2.5.1.18). Catalysed by glutathione S-transferase: MACH16_02830, gstA (MACH16_26760).
  R-S-Cysteinylglycine => S-Substituted L-cysteine + Glycine. R-S-Cysteinylglycine + H2O <=> S-Substituted L-cysteine + Glycine (R04951, EC 3.4.11.1, 3.4.11.2, 3.4.13.-). Catalysed by leucyl aminopeptidase: pepA; aminopeptidase N: pepN; dipeptidase D: pepD.
  Glutathione => Glutathione disulfide. 2 Glutathione + ROOH <=> Glutathione disulfide + H2O + ROH (R12578, EC 1.11.1.27). Catalysed by glutaredoxin/glutathione-dependent peroxiredoxin: MACH16_05240.
  NADP+ => NADPH. Isocitrate + NADP+ <=> 2-Oxoglutarate + CO2 + NADPH + H+ (R00267, EC 1.1.1.42). Catalysed by isocitrate dehydrogenase: idh (MACH16_23000).
  NADP+ => NADPH. 6-Phospho-D-gluconate + NADP+ <=> D-Ribulose 5-phosphate + CO2 + NADPH + H+ (R01528, EC 1.1.1.44). Catalysed by 6-phosphogluconate dehydrogenase: gnd (MACH16_24550).
  NADP+ => NADPH. beta-D-Glucose 6-phosphate + NADP+ <=> D-Glucono-1,5-lactone 6-phosphate + NADPH + H+ (R02736, EC 1.1.1.363, 1.1.1.49). Catalysed by glucose-6-phosphate 1-dehydrogenase: zwf (MACH16_25250).
  L-Ornithine => Putrescine. L-Ornithine <=> Putrescine + CO2 (R00670, EC 4.1.1.17). Catalysed by ornithine decarboxylase: MACH16_15330.

Modules complete in this genome:
  Glutathione biosynthesis, glutamate => glutathione (M00118)
